Amino acid metabolism > biosynthesis > shikimate family > phenylalanine and tyrosine > arogenate dehydrogenase (ADH)
Zea mays, MapMan bin assignment (PLAZA 5.0)

Identifier: 4.1.5.2.3
Parent bin: Amino acid metabolism > biosynthesis > shikimate family > phenylalanine and tyrosine

Genes assigned to this bin (3):
- LOC100284089 (arogenate dehydrogenase)
- LOC100281038 (arogenate dehydrogenase)
- LOC100276497 (uncharacterized LOC100276497)
